Organism: Rugosimonospora africana. Proteins placed by automatic annotation (unreviewed entries).

Other members. Genes: pafA (Raf01_21230, A0A8J3QP18)

Pathway: protein pupylation (protein modification) in Rugosimonospora africana.
